Organism: Echeneis naucrates. Proteins placed by automatic annotation (unreviewed entries).

Sub-pathway: protein N(6)-(lipoyl)lysine from octanoyl-[acyl-carrier-protein]
Step 1 of 2: lipoyl(octanoyl) transferase (EC 2.3.1.181). Genes: lipt2 (A0A665UL13)
  octanoyl-[ACP] + L-lysyl-[protein] = N(6)-octanoyl-L-lysyl-[protein] + holo-[ACP] + H(+) [RHEA:17665]
Step 2 of 2: lipoyl synthase (EC 2.8.1.8). Genes: LIAS (A0A665WME6)
  [[Fe-S] cluster scaffold protein carrying a second [4Fe-4S](2+) cluster] + N(6)-octanoyl-L-lysyl-[protein] + 2 oxidized [2Fe-2S]-[ferredoxin] + 2 S-adenosyl-L-methionine + 4 H(+) = [[Fe-S] cluster scaffold protein] + N(6)-[(R)-dihydrolipoyl]-L-lysyl-[protein] + 4 Fe(3+) + 2 hydrogen sulfide + 2 5'-deoxyadenosine + 2 L-methionine + 2 reduced [2Fe-2S]-[ferredoxin] [RHEA:16585]

Pathway: protein lipoylation via endogenous pathway (protein modification) in Echeneis naucrates.
